# Carbapenem biosynthesis - Paenibacillus psychroresistens
KEGG pathway ppsc00332
Organism: Paenibacillus psychroresistens (Prokaryotes > Bacteria > Bacilli > Paenibacillus)
The steps and any description are KEGG's general ones. This genome's genes are matched to them by orthology.
Class: Metabolism > Biosynthesis of other secondary metabolites

Reactions:
L-Glutamate => L-Glutamyl 5-phosphate. ATP + L-Glutamate <=> ADP + L-Glutamyl 5-phosphate (R00239, EC 2.7.2.11). Catalysed by glutamate 5-kinase: EHS13_19020.
L-Glutamyl 5-phosphate => L-Glutamate 5-semialdehyde. L-Glutamate 5-semialdehyde + Orthophosphate + NADP+ <=> L-Glutamyl 5-phosphate + NADPH + H+ (R03313, EC 1.2.1.41). Catalysed by glutamate-5-semialdehyde dehydrogenase: EHS13_19025.
